Organism: Lolium perenne
Source: MapMan bin assignment (PLAZA 5.0)

T2-type RNase (5):
V3.Lp_chr2_0G4308 V3.Lp_chr2_0G4314 V3.Lp_chr3_0G21720 V3.Lp_chr3_0G21730 V3.Lp_chr7_0.1G5482

MapMan bin: RNA processing > RNA modification > tRNA-derived fragment biogenesis
Identifier: 16.5.11
Parent bin: RNA processing > RNA modification
Child terms with annotated genes: RNA processing > RNA modification > tRNA-derived fragment biogenesis > T2-type RNase (RNS) (5)
